Phosphatidylglycerol biosynthesis in Microthyrium microscopicum

Class: Phospholipid metabolism. Proteins placed by automatic annotation (unreviewed entries).

Sub-pathway: phosphatidylglycerol from CDP-diacylglycerol
Step 1 of 2: CDP-diacylglycerol--glycerol-3-phosphate 1-phosphatidyltransferase (EC 2.7.8.5). Genes: BT63DRAFT_249449 (A0A6A6U9X3)
  a CDP-1,2-diacyl-sn-glycerol + sn-glycerol 3-phosphate = a 1,2-diacyl-sn-glycero-3-phospho-(1'-sn-glycero-3'-phosphate) + CMP + H(+) [RHEA:12593]
